Organism: Shimwellia blattae DSM 4481 = NBRC 105725. Proteins placed by automatic annotation (unreviewed entries).

Sub-pathway: iminoaspartate from L-aspartate (dehydrogenase route)
Step 1 of 1: aspartate dehydrogenase (EC 1.4.1.21). Genes: nadX (EBL_c05930, I2B5B4)
  L-aspartate + NAD(+) + H2O = oxaloacetate + NH4(+) + NADH + H(+) [RHEA:11788]
  L-aspartate + NADP(+) + H2O = oxaloacetate + NH4(+) + NADPH + H(+) [RHEA:11784]

Sub-pathway: iminoaspartate from L-aspartate (oxidase route)
Step 1 of 1: L-aspartate oxidase (EC 1.4.3.16). Genes: nadB (EBL_c09890, I2B6E5)
  L-aspartate + O2 = iminosuccinate + H2O2 [RHEA:25876]

Sub-pathway: nicotinate D-ribonucleotide from nicotinate
Step 1 of 1: nicotinate phosphoribosyltransferase (EC 6.3.4.21). Genes: pncB (EBL_c24900, I2BAM2)
  5-phospho-alpha-D-ribose 1-diphosphate + nicotinate + ATP + H2O = nicotinate beta-D-ribonucleotide + ADP + phosphate + diphosphate [RHEA:36163]

Sub-pathway: deamido-NAD(+) from nicotinate D-ribonucleotide
Step 1 of 1: nicotinate-nucleotide adenylyltransferase (EC 2.7.7.18). Genes: nadD (EBL_c27250, I2BB92)
  nicotinate beta-D-ribonucleotide + ATP + H(+) = deamido-NAD(+) + diphosphate [RHEA:22860]

Sub-pathway: NAD(+) from deamido-NAD(+) (ammonia route)
Step 1 of 1: NAD(+) synthase (EC 6.3.1.5). Genes: nadE (EBL_c15750, I2B815)
  deamido-NAD(+) + NH4(+) + ATP = AMP + diphosphate + NAD(+) + H(+) [RHEA:21188]

Sub-pathway: quinolinate from iminoaspartate
Step 1 of 1: quinolinate synthase (EC 2.5.1.72). Genes: nadA (EBL_c26460, I2BB28)
  iminosuccinate + dihydroxyacetone phosphate = quinolinate + phosphate + 2 H2O + H(+) [RHEA:25888]

Not placed at a step:
Other members. Genes: nadC (EBL_c32490, I2BCQ8)

Pathway: NAD(+) biosynthesis (cofactor biosynthesis) in Shimwellia blattae DSM 4481 = NBRC 105725.
